# Phytohormone action > abscisic acid > perception and signalling > perception modulator (SOAR)

Organism: Tripterygium wilfordii
Source: MapMan bin assignment (PLAZA 5.0)

Genes assigned to this bin (2):
- TWI34G0609
- TWI63G0620

Identifier: 11.1.2.7
Parent bin: Phytohormone action > abscisic acid > perception and signalling
